Pimeloyl-CoA biosynthesis in Cutibacterium porci

Class: Metabolic intermediate metabolism. Proteins placed by automatic annotation (unreviewed entries).

Sub-pathway: pimeloyl-CoA from pimelate
Step 1 of 1: 6-carboxyhexanoate--CoA ligase (EC 6.2.1.14); 8-amino-7-oxononanoate synthase (EC 2.3.1.47). Genes: FYJ43_08750 (A0A7K0J849)
  heptanedioate + ATP + CoA = 6-carboxyhexanoyl-CoA + AMP + diphosphate [RHEA:14781]
  6-carboxyhexanoyl-[ACP] + L-alanine + H(+) = (8S)-8-amino-7-oxononanoate + holo-[ACP] + CO2 [RHEA:42288]
